L-proline biosynthesis in Kocuria tytonis

Class: Amino-acid biosynthesis. Proteins placed by automatic annotation (unreviewed entries).

Sub-pathway: L-glutamate 5-semialdehyde from L-glutamate
Step 1 of 2: glutamate 5-kinase (EC 2.7.2.11). Genes: proB (C1C97_002370, A0A495AC18)
  L-glutamate + ATP = L-glutamyl 5-phosphate + ADP [RHEA:14877]
Step 2 of 2: glutamate-5-semialdehyde dehydrogenase (EC 1.2.1.41). Genes: proA (C1C97_002365, A0A495A9K3)
  L-glutamate 5-semialdehyde + phosphate + NADP(+) = L-glutamyl 5-phosphate + NADPH + H(+) [RHEA:19541]

Sub-pathway: L-proline from L-glutamate 5-semialdehyde
Step 1 of 1: pyrroline-5-carboxylate reductase (EC 1.5.1.2). Genes: proC (C1C97_005510, A0A495ABY0)
  L-proline + NADP(+) = (S)-1-pyrroline-5-carboxylate + NADPH + 2 H(+) [RHEA:14109]
  L-proline + NAD(+) = (S)-1-pyrroline-5-carboxylate + NADH + 2 H(+) [RHEA:14105]
